Clusters of the STRING functional association network
Organism: Bacteroides thetaiotaomicron VPI-5482
Each line gives the genes, then the name.

BT_1397, BT_1398, BT_1399, BT_1400, BT_1401, BT_1402 -> Mixed, incl. Putative C-S lyase, and NADPH-dependent FMN reductase-like
BT_1405, BT_1412, BT_1594, BT_2093, BT_2248 -> Mixed, incl. CMP kinase activity, and Antibiotic biosynthetic process
BT_0581, BT_0582, BT_0583, BT_0584, BT_0585, BT_0586 -> Mixed, incl. PspC domain, and Flavin reductase like domain
BT_0853, BT_0854, BT_1004, BT_1187, BT_1188, BT_1189, BT_1258, BT_1382, BT_1384, BT_1429, BT_1430, BT_1493, BT_1494, BT_1587, BT_1748, BT_1905, BT_2336, BT_2337, BT_2338, BT_2340, BT_2342, BT_2343, BT_2356, BT_2357, BT_2359, BT_2376, BT_2381, BT_4486, BT_4487, BT_4488, BT_4489, BT_4490, BT_4491, BT_4493, BT_4494, BT_4495, BT_4553, BT_4696 -> Mixed, incl. Protein of unknown function DUF6597, and N-acetyltransferase activity
BT_0853, BT_0854, BT_1004, BT_1187, BT_1188, BT_1189, BT_1258, BT_1382, BT_1384, BT_1429, BT_1430, BT_1493, BT_1494, BT_1587, BT_1748, BT_1905, BT_2336, BT_2337, BT_2338, BT_2340, BT_2342, BT_2343, BT_2356, BT_2357, BT_2359, BT_2376, BT_2381, BT_4488, BT_4493, BT_4494, BT_4495, BT_4553, BT_4696 -> Mixed, incl. Protein of unknown function DUF6597, and N-acetyltransferase activity
BT_1004, BT_1258, BT_1382, BT_1384, BT_1429, BT_1430, BT_1493, BT_1494, BT_1587, BT_2359, BT_2376, BT_2381, BT_4488, BT_4493, BT_4494, BT_4495, BT_4553, BT_4696 -> Mixed, incl. Coenzyme F420 binding, and N-acetyltransferase activity
BT_1004, BT_1384, BT_2359, BT_2376, BT_4488, BT_4495, BT_4696 -> Mixed, incl. MutM-like, N-terminal, and Coenzyme F420 binding
BT_1493, BT_1494, BT_4493, BT_4494, BT_4553 -> Gcn5-related N-acetyltransferase, and Lipid binding
BT_1187, BT_1188, BT_1189, BT_1905, BT_2336, BT_2337, BT_2338, BT_2340, BT_2342, BT_2343, BT_2356, BT_2357 -> Mixed, incl. Helix-turn-helix domain, and Protein of unknown function DUF6463
BT_2336, BT_2337, BT_2338, BT_2340, BT_2342, BT_2343 -> Mixed, incl. Protein of unknown function DUF6597, and MerR HTH family regulatory protein
BT_1187, BT_1188, BT_1189, BT_1905, BT_2356, BT_2357 -> GyrI-like small molecule binding domain, and Helix-turn-helix domain
BT_4486, BT_4487, BT_4489, BT_4490, BT_4491 -> Mixed, incl. Potassium channel activity, and Transglycosylase SLT domain
BT_0243, cmk, BT_2123, der, BT_3872, BT_4006 -> Mixed, incl. Phospholipid metabolism, and CMP kinase activity
BT_0499, BT_0500, BT_0501, BT_0502, BT_0503, BT_0504, BT_0505, BT_0507, BT_0508, BT_0509, BT_0999, BT_1406, BT_1407, BT_1408, BT_1409, BT_1410, BT_1411, BT_1963, BT_4161, BT_4505, BT_4506, BT_4507, BT_4508 -> Mostly uncharacterized, incl. S-methyltransferase activity, and ABC transporter transmembrane region
BT_0999, BT_1406, BT_1407, BT_1408, BT_1409, BT_1410, BT_1411, BT_1963, BT_4161, BT_4505, BT_4506, BT_4507, BT_4508 -> Mixed, incl. S-methyltransferase activity, and SEC-C motif
BT_1406, BT_1407, BT_1408, BT_1409, BT_1410 -> Mixed, incl. Tricorn protease C1 domain, and Homocysteine-binding domain
BT_0999, BT_4505, BT_4506, BT_4507, BT_4508 -> Mixed, incl. SEC-C motif, and Beta-lactamase activity
BT_0499, BT_0500, BT_0501, BT_0502, BT_0503, BT_0504, BT_0505 -> Mixed, incl. Cation efflux family, and YidE/YbjL duplication
BT_0696, BT_0697, BT_0699, BT_0973, BT_0974, BT_0975, BT_0976, BT_1473, BT_1474, BT_2013, BT_2014, BT_2015, BT_2088, BT_2092, BT_2121, BT_2125, BT_2126, BT_2127, Fkp, BT_3066, BT_3067, BT_3068, BT_3352, BT_3353, menG, BT_4496, BT_4497, BT_4498, BT_4499, BT_4697, BT_4698, BT_4699, BT_4700, menD, menB, BT_4703, BT_4704 -> Mixed, incl. Ubiquinone and other terpenoid-quinone biosynthesis, and HAD superfamily
BT_0696, BT_0697, BT_0699, BT_2013, BT_2014, BT_2015, BT_2121, BT_2125, BT_2126, BT_2127, Fkp, menG, BT_4496, BT_4497, BT_4498, BT_4499, BT_4697, BT_4698, BT_4699, BT_4700, menD, menB, BT_4703, BT_4704 -> Mixed, incl. Ubiquinone and other terpenoid-quinone biosynthesis, and Multi antimicrobial extrusion protein
BT_2013, BT_2014, BT_2015, BT_2121, menG, BT_4496, BT_4497, BT_4498, BT_4499, BT_4697, BT_4698, BT_4699, BT_4700, menD, menB, BT_4703, BT_4704 -> Mixed, incl. Ubiquinone and other terpenoid-quinone biosynthesis, and Multi antimicrobial extrusion protein
BT_2013, BT_2014, BT_2015, menG, BT_4698, BT_4699, BT_4700, menD, menB, BT_4703, BT_4704 -> Ubiquinone and other terpenoid-quinone biosynthesis, and Enolase C-terminal domain-like
BT_4700, menD, menB, BT_4703, BT_4704 -> Ubiquinone and other terpenoid-quinone biosynthesis
BT_2121, BT_4496, BT_4497, BT_4498, BT_4499, BT_4697 -> Mixed, incl. dephospho-CoA kinase activity, and Enoyl-(Acyl carrier protein) reductase
BT_0696, BT_0697, BT_0699, BT_2125, BT_2126, BT_2127, Fkp -> Mixed, incl. Haloacid dehalogenase-like hydrolase, and Galactokinase/homoserine kinase
BT_0973, BT_0974, BT_0975, BT_0976, BT_1473, BT_1474, BT_2088, BT_2092, BT_3066, BT_3067, BT_3068, BT_3352, BT_3353 -> Mostly uncharacterized, incl. MFS/sugar transport protein, and D-alanine--D-alanine ligase, C-terminal
BT_0973, BT_0974, BT_0975, BT_0976, BT_1473, BT_1474, BT_3352, BT_3353 -> Mixed, incl. MFS/sugar transport protein, and D-alanine--D-alanine ligase, C-terminal
sbcD, BT_0245, uvrB, BT_0578, BT_0625, BT_0721, BT_0889, ligA, recR, BT_1363, BT_1364, BT_1431, ssb, BT_1515, BT_1516, dnaX, ruvC, BT_1739, BT_1848, ruvA, BT_2089, dnaA, BT_2230, BT_2644, BT_2697, priA, topA, mutS, polA, uvrC, ruvB, rnhB, recO, recX, BT_3820, mutL, dnaG, BT_3938, BT_3939, recF, dinB, BT_4526, BT_4533, recA -> Mixed, incl. Homologous recombination, and DNA repair complex
sbcD, BT_0245, uvrB, BT_0578, BT_0721, ligA, recR, BT_1364, ruvC, BT_1739, BT_1848, ruvA, BT_2089, dnaA, BT_2644, BT_2697, topA, mutS, polA, uvrC, ruvB, rnhB, recO, recX, mutL, BT_3938, BT_3939, recF, dinB, BT_4526, BT_4533, recA -> Mixed, incl. DNA repair, and DNA topoisomerase, type IA
BT_0176, BT_0177, BT_0178, smpB, BT_0181, BT_0182, BT_0428, BT_0429, BT_0430, BT_0544, BT_0545, BT_0546, BT_0571, BT_0572, BT_0616, rnfB, rnfC, rnfD, rnfG, rnfE, rnfA, BT_0722, BT_0723, BT_0724, BT_0726, BT_1077, nqrF, nqrE, nqrD, nqrC, nqrB, nqrA, BT_1161, BT_1295, BT_1296, BT_1297, BT_1298, atpA-2, BT_1300, BT_1301, BT_1302, BT_1303, BT_1304, BT_1305, BT_1306, BT_2174, BT_2175, BT_2176, BT_2177, BT_2178, BT_2924, BT_3343, BT_4560, mntP, BT_4562, BT_4563, BT_4564, BT_4565 -> Mixed, incl. Ubiquinone, and Cation transmembrane transport
BT_0176, BT_0177, BT_0178, smpB, BT_0181, BT_0182, BT_0428, BT_0429, BT_0430, BT_0571, BT_0572, BT_0616, rnfB, rnfC, rnfD, rnfG, rnfE, rnfA, BT_1077, nqrF, nqrE, nqrD, nqrC, nqrB, nqrA, BT_1161, BT_2924, BT_3343, BT_4560, mntP, BT_4562, BT_4563, BT_4564, BT_4565 -> Mixed, incl. Ubiquinone, and Phenylalanine metabolism
BT_0616, rnfB, rnfC, rnfD, rnfG, rnfE, rnfA, nqrF, nqrE, nqrD, nqrC, nqrB, nqrA, BT_1161, BT_4560, mntP, BT_4562, BT_4563, BT_4564, BT_4565 -> Ubiquinone, and Manganese ion transport
BT_0616, rnfB, rnfC, rnfD, rnfG, rnfE, rnfA, nqrF, nqrE, nqrD, nqrC, nqrB, nqrA, BT_1161 -> Ubiquinone
nqrF, nqrE, nqrD, nqrB, nqrA -> Sodium
sbcD, BT_0245, BT_0721, BT_1364, BT_1848, BT_2089, BT_2644, BT_2697, topA, mutS, polA, rnhB, recX, mutL, BT_3938, BT_3939, dinB, BT_4526, BT_4533, recA -> Mixed, incl. Mismatch repair, and DNA topoisomerase, type IA
BT_1364, BT_2697, topA, mutS, polA, rnhB, recX, mutL, BT_3938, BT_3939, dinB, recA -> Mixed, incl. Mismatch repair, and DNA-directed DNA polymerase
rnfB, rnfC, rnfD, rnfG, rnfE, rnfA -> Electron transport
BT_4560, mntP, BT_4562, BT_4563, BT_4564, BT_4565 -> Mixed, incl. Manganese ion transport, and ApbE family
BT_0176, BT_0177, BT_0178, smpB, BT_0181, BT_0182, BT_0428, BT_0429, BT_0430, BT_0571, BT_0572, BT_1077, BT_2924, BT_3343 -> Mixed, incl. Phenylalanine metabolism, and Oxidoreductase activity, acting on the aldehyde or oxo group of donors
BT_0428, BT_0429, BT_0430, BT_0571, BT_0572, BT_3343 -> Mixed, incl. Phenylacetate-CoA ligase, and Phenylacetic acid degradation-related domain
